Fatty acid degradation - Sulfuricaulis limicola
KEGG pathway slim00071
Organism: Sulfuricaulis limicola (Prokaryotes > Bacteria > other Gammaproteobacteria > Sulfuricaulis)
Genes are placed on KEGG's reference pathway by orthology. The organism may not use every step.
Class: Metabolism > Lipid metabolism

beta-Oxidation (module M00087, partly present):
1) Palmitoyl-CoA => trans-Hexadec-2-enoyl-CoA. Palmitoyl-CoA + FAD <=> trans-Hexadec-2-enoyl-CoA + FADH2 (R01279, EC 1.3.99.-). Catalysed by acyl-CoA dehydrogenase: SCL_2758.
2) trans-Hexadec-2-enoyl-CoA <=> (S)-3-Hydroxyhexadecanoyl-CoA. (S)-3-Hydroxyhexadecanoyl-CoA <=> trans-Hexadec-2-enoyl-CoA + H2O (R04738, EC 4.2.1.17). Catalysed by 3-hydroxyacyl-CoA dehydrogenase / enoyl-CoA hydratase / 3-hydroxybutyryl-CoA epimerase: SCL_2756.
3) (S)-3-Hydroxyhexadecanoyl-CoA <=> 3-Oxopalmitoyl-CoA. (S)-3-Hydroxyhexadecanoyl-CoA + NAD+ <=> 3-Oxopalmitoyl-CoA + NADH + H+ (R04737, EC 1.1.1.35). Catalysed by 3-hydroxyacyl-CoA dehydrogenase / enoyl-CoA hydratase / 3-hydroxybutyryl-CoA epimerase: SCL_2756.
4) 3-Oxopalmitoyl-CoA <=> Tetradecanoyl-CoA + Acetyl-CoA. Reaction R03991. No gene is listed for this step.
5) Tetradecanoyl-CoA => trans-Tetradec-2-enoyl-CoA. Tetradecanoyl-CoA + FAD <=> trans-Tetradec-2-enoyl-CoA + FADH2 (R03990, EC 1.3.99.-). Catalysed by acyl-CoA dehydrogenase: SCL_2758.
6) trans-Tetradec-2-enoyl-CoA <=> (S)-3-Hydroxytetradecanoyl-CoA. (S)-3-Hydroxytetradecanoyl-CoA <=> trans-Tetradec-2-enoyl-CoA + H2O (R04740, EC 4.2.1.17). Catalysed by 3-hydroxyacyl-CoA dehydrogenase / enoyl-CoA hydratase / 3-hydroxybutyryl-CoA epimerase: SCL_2756.
7) (S)-3-Hydroxytetradecanoyl-CoA <=> 3-Oxotetradecanoyl-CoA. (S)-3-Hydroxytetradecanoyl-CoA + NAD+ <=> 3-Oxotetradecanoyl-CoA + NADH (R04739, EC 1.1.1.35). Catalysed by 3-hydroxyacyl-CoA dehydrogenase / enoyl-CoA hydratase / 3-hydroxybutyryl-CoA epimerase: SCL_2756.
8) 3-Oxotetradecanoyl-CoA <=> Lauroyl-CoA + Acetyl-CoA. Reaction R03858. No gene is listed for this step.
9) Lauroyl-CoA => 2-trans-Dodecenoyl-CoA. Lauroyl-CoA + FAD <=> 2-trans-Dodecenoyl-CoA + FADH2 (R03857, EC 1.3.99.-). Catalysed by acyl-CoA dehydrogenase: SCL_2758.
10) 2-trans-Dodecenoyl-CoA <=> (S)-3-Hydroxydodecanoyl-CoA. (S)-3-Hydroxydodecanoyl-CoA <=> 2-trans-Dodecenoyl-CoA + H2O (R04170, EC 4.2.1.17). Catalysed by 3-hydroxyacyl-CoA dehydrogenase / enoyl-CoA hydratase / 3-hydroxybutyryl-CoA epimerase: SCL_2756.
11) (S)-3-Hydroxydodecanoyl-CoA <=> 3-Oxododecanoyl-CoA. (S)-3-Hydroxydodecanoyl-CoA + NAD+ <=> 3-Oxododecanoyl-CoA + NADH + H+ (R04741, EC 1.1.1.35). Catalysed by 3-hydroxyacyl-CoA dehydrogenase / enoyl-CoA hydratase / 3-hydroxybutyryl-CoA epimerase: SCL_2756.
12) 3-Oxododecanoyl-CoA <=> Decanoyl-CoA + Acetyl-CoA. Reaction R04742. No gene is listed for this step.
13) Decanoyl-CoA => trans-Dec-2-enoyl-CoA. Decanoyl-CoA + FAD <=> trans-Dec-2-enoyl-CoA + FADH2 (R04754, EC 1.3.99.-). Catalysed by acyl-CoA dehydrogenase: SCL_2758.
14) trans-Dec-2-enoyl-CoA <=> (S)-Hydroxydecanoyl-CoA. (S)-Hydroxydecanoyl-CoA <=> trans-Dec-2-enoyl-CoA + H2O (R04744, EC 4.2.1.17). Catalysed by 3-hydroxyacyl-CoA dehydrogenase / enoyl-CoA hydratase / 3-hydroxybutyryl-CoA epimerase: SCL_2756.
15) (S)-Hydroxydecanoyl-CoA <=> 3-Oxodecanoyl-CoA. Reaction R04743. No gene is listed for this step.
16) 3-Oxodecanoyl-CoA <=> Octanoyl-CoA + Acetyl-CoA. Reaction R03778. No gene is listed for this step.
17) Octanoyl-CoA => trans-Oct-2-enoyl-CoA. Octanoyl-CoA + FAD <=> trans-Oct-2-enoyl-CoA + FADH2 (R03777, EC 1.3.99.-). Catalysed by acyl-CoA dehydrogenase: SCL_2758.
18) trans-Oct-2-enoyl-CoA <=> (S)-3-Hydroxyoctanoyl-CoA. (S)-3-Hydroxyoctanoyl-CoA <=> trans-Oct-2-enoyl-CoA + H2O (R04746, EC 4.2.1.17). Catalysed by 3-hydroxyacyl-CoA dehydrogenase / enoyl-CoA hydratase / 3-hydroxybutyryl-CoA epimerase: SCL_2756.
19) (S)-3-Hydroxyoctanoyl-CoA <=> 3-Oxooctanoyl-CoA. (S)-3-Hydroxyoctanoyl-CoA + NAD+ <=> 3-Oxooctanoyl-CoA + NADH + H+ (R04745, EC 1.1.1.35). Catalysed by 3-hydroxyacyl-CoA dehydrogenase / enoyl-CoA hydratase / 3-hydroxybutyryl-CoA epimerase: SCL_2756.
20) 3-Oxooctanoyl-CoA <=> Hexanoyl-CoA + Acetyl-CoA. Reaction R04747. No gene is listed for this step.
21) Hexanoyl-CoA => trans-Hex-2-enoyl-CoA. Hexanoyl-CoA + FAD <=> trans-Hex-2-enoyl-CoA + FADH2 (R04751, EC 1.3.99.-). Catalysed by acyl-CoA dehydrogenase: SCL_2758.
22) trans-Hex-2-enoyl-CoA <=> (S)-Hydroxyhexanoyl-CoA. (S)-Hydroxyhexanoyl-CoA <=> trans-Hex-2-enoyl-CoA + H2O (R04749, EC 4.2.1.17). Catalysed by 3-hydroxyacyl-CoA dehydrogenase / enoyl-CoA hydratase / 3-hydroxybutyryl-CoA epimerase: SCL_2756.
23) (S)-Hydroxyhexanoyl-CoA <=> 3-Oxohexanoyl-CoA. (S)-Hydroxyhexanoyl-CoA + NAD+ <=> 3-Oxohexanoyl-CoA + NADH + H+ (R04748, EC 1.1.1.35). Catalysed by 3-hydroxyacyl-CoA dehydrogenase / enoyl-CoA hydratase / 3-hydroxybutyryl-CoA epimerase: SCL_2756.
24) 3-Oxohexanoyl-CoA <=> Butanoyl-CoA + Acetyl-CoA. Acetyl-CoA + Butanoyl-CoA <=> CoA + 3-Oxohexanoyl-CoA (R01177, EC 2.3.1.9). Catalysed by acetyl-CoA C-acetyltransferase: SCL_2757.
25) Butanoyl-CoA => Crotonoyl-CoA. Butanoyl-CoA + FAD <=> FADH2 + Crotonoyl-CoA (R01175, EC 1.3.99.-). Catalysed by acyl-CoA dehydrogenase: SCL_2758.
26) Crotonoyl-CoA <=> (S)-3-Hydroxybutanoyl-CoA. (S)-3-Hydroxybutanoyl-CoA <=> Crotonoyl-CoA + H2O (R03026, EC 4.2.1.17). Catalysed by 3-hydroxyacyl-CoA dehydrogenase / enoyl-CoA hydratase / 3-hydroxybutyryl-CoA epimerase: SCL_2756.
27) (S)-3-Hydroxybutanoyl-CoA <=> Acetoacetyl-CoA. (S)-3-Hydroxybutanoyl-CoA + NAD+ <=> Acetoacetyl-CoA + NADH + H+ (R01975, EC 1.1.1.35). Catalysed by 3-hydroxyacyl-CoA dehydrogenase / enoyl-CoA hydratase / 3-hydroxybutyryl-CoA epimerase: SCL_2756.
28) Acetoacetyl-CoA <=> Acetyl-CoA. 2 Acetyl-CoA <=> CoA + Acetoacetyl-CoA (R00238, EC 2.3.1.9). Catalysed by acetyl-CoA C-acetyltransferase: SCL_2757.

Further reactions:
- Hexadecanoic acid <=> Palmitoyl-CoA. ATP + Hexadecanoic acid + CoA <=> AMP + Palmitoyl-CoA + Diphosphate (R01280, EC 6.2.1.3). Catalysed by long-chain-fatty-acid---CoA ligase: SCL_2754.
- (S)-3-Hydroxybutanoyl-CoA <=> (R)-3-Hydroxybutanoyl-CoA (R03276, EC 5.1.2.3). Catalysed by 3-hydroxyacyl-CoA dehydrogenase / enoyl-CoA hydratase / 3-hydroxybutyryl-CoA epimerase: SCL_2756.

Modules complete in this genome:
- beta-Oxidation, acyl-CoA synthesis (M00086)
